# RS1
Organism: Homo sapiens
Evidence: text mining, prediction, high-throughput screens or automatic expansion of pathway diagrams; not curated as such by hand
Identifier: O15537
Protein name: Retinoschisin

Text-mined or predicted regulation:
NR2E3 (Photoreceptor-specific nuclear receptor) induces transcription of RS1 [GEREDB; PMID 18927113]
Transcription factors without a cited paper, each regulates transcription of RS1: BDP1, POLR3A [ENCODE-proximal]; CEBPA, EGR1, FOXA1, GATA3, TFAP2C [PAZAR, DoRothEA confidence D]